Path2Models BMID000000142685: Vitamin B6 metabolism
Organism: Exiguobacterium antarcticum (strain B7)
7 reactions and 3 genes.
The model assigns no subsystems; reactions are grouped by the KEGG pathway of their KEGG reaction, so a group may be only a fragment of its pathway. Arrows are two-way because the pipeline did not curate directions.

reaction | equation | compartment | EC | gene rule | PMID
ATP:pyridoxal 5'-phosphotransferase | H(+) + pyridoxamine 5'-phosphate(1-) + ADP <-> ATP + pyridoxaminium(1+) | intracellular | 2.7.1.35 | Eab7_2714 | -
pyridoxamine-5'-phosphate phosphohydrolase | H2O + pyridoxamine 5'-phosphate(1-) <-> pyridoxaminium(1+) + phosphate | intracellular | 3.1.3.74 | Eab7_2714 | -
ATP:pyridoxine 5'-phosphotransferase | H(+) + pyridoxine 5'-phosphate(2-) + ADP <-> ATP + pyridoxine | intracellular | 2.7.1.-, 2.7.1.35 | Eab7_2714 | -
pyridoxine-5'-phosphate phosphohydrolase | H2O + pyridoxine 5'-phosphate(2-) <-> pyridoxine + phosphate | intracellular | 3.1.3.74 | Eab7_2714 | -
Pyridoxal 5-phosphate synthase | H(+) + pyridoxal 5'-phosphate + 3 H2O + L-glutamate + phosphate <-> D-ribulose 5-phosphate(2-) + L-glutamine zwitterion + D-glyceraldehyde 3-phosphate | intracellular | 4.3.3.6 | Eab7_0012 or Eab7_0011 | -
ATP:pyridoxal 5'-phosphotransferase | H(+) + pyridoxal 5'-phosphate + ADP <-> ATP + pyridoxal | intracellular | 2.7.1.35 | Eab7_2714 | -
pyridoxal-5'-phosphate phosphohydrolase | pyridoxal + phosphate <-> pyridoxal 5'-phosphate + H2O | intracellular | 3.1.3.74 | Eab7_2714 | -

Genes: Eab7_0012, Eab7_0011, Eab7_2714